Glycine, serine and threonine metabolism in Oscillibacter sp. CAG:241 62 21 (metagenomic species pangenome msp_0121)
Subsystem of Gut microbiome atlas model msp_0121, a genome-scale metabolic model of Oscillibacter sp. CAG:241 62 21 (metagenomic species pangenome msp_0121). It holds 25 reactions.
The model file names no subsystems; reactions are grouped by the subsystem or pathway that their identifiers have in BiGG, VMH, KEGG or MetaCyc, so a group may be only a fragment of its pathway.

1. ATP:L-aspartate 4-phosphotransferase (rxn00337), EC 2.7.2.4
   ATP + L-Aspartate + H+ <-> ADP + 4-Phospho-L-aspartate  (cytosol)

2. L-Aspartate-4-semialdehyde:NADP+ oxidoreductase (phosphorylating) (rxn01643), EC 1.2.1.11
   NADP + Phosphate + L-Aspartate4-semialdehyde <-> NADPH + 4-Phospho-L-aspartate  (cytosol)

3. L-Cystathionine Lysteine-lyase (deaminating) (rxn00742), EC 4.4.1.1
   H2O + Cystathionine <-> NH3 + L-Cysteine + 2-Oxobutyrate  (cytosol)

4. O-Phospho-L-homoserine phospho-lyase (adding water) (rxn01069), EC 4.2.3.1, 4.2.99.2
   H2O + O-Phospho-L-homoserine -> Phosphate + H+ + L-Threonine  (cytosol)

5. L-threonine ammonia-lyase (rxn00737), EC 4.3.1.19
   L-Threonine -> NH3 + 2-Oxobutyrate  (cytosol)

6. L-Allothreonine acetaldehyde-lyase (rxn04142), EC 4.1.2.5
   L-Allothreonine -> Glycine + Acetaldehyde  (cytosol)

7. S-Adenosyl-L-methionine:glycine methyltransferase (rxn00270), EC 2.1.1.20, 2.1.1.156
   S-Adenosyl-L-methionine + Glycine -> S-Adenosyl-homocysteine + H+ + Sarcosine  (cytosol)

8. Sarcosine:oxygen oxidoreductase (demethylating) (rxn00433), EC 1.5.3.1
   H2O + O2 + Sarcosine -> H2O2 + Glycine + Formaldehyde  (cytosol)

9. Glycine:2-oxoglutarate aminotransferase (rxn00275), EC 2.6.1.4
   2-Oxoglutarate + Glycine <-> L-Glutamate + Glyoxalate  (cytosol)

10. 3-Phosphoserine:2-oxoglutarate aminotransferase (rxn02914), EC 2.6.1.52
   2-Oxoglutarate + phosphoserine <-> L-Glutamate + 3-Phosphonooxypyruvate  (cytosol)

11. L-2,4-diaminobutyrate:2-oxoglutarate 4-aminotransferase (rxn04786), EC 2.6.1.76
   L-Glutamate + L-Aspartate4-semialdehyde <-> 2-Oxoglutarate + L-2,4-Diaminobutyrate  (cytosol)

12. L-2,4-diaminobutanoate carboxy-lyase (rxn07465), EC 4.1.1.86
   H+ + L-2,4-Diaminobutyrate -> CO2 + 1,3-Propanediamine  (cytosol)

13. 3-Phospho-D-glycerate:NAD+ 2-oxidoreductase (rxn01101), EC 1.1.1.95
   NADH + H+ + 3-Phosphonooxypyruvate -> NAD + 3-Phosphoglycerate  (cytosol)

14. L-Serine:glyoxylate aminotransferase (rxn00424), EC 2.6.1.45
   Glyoxalate + L-Serine <-> Glycine + Hydroxypyruvate  (cytosol)

15. L-Threonine acetaldehyde-lyase (rxn00541), EC 4.1.2.5
   Glycine + Acetaldehyde -> L-Threonine  (cytosol)

16. 5,10-Methylenetetrahydrofolate:glycine hydroxymethyltransferase (rxn00692), EC 2.1.2.1
   H2O + Glycine + 5-10-Methylenetetrahydrofolate <-> L-Serine + Tetrahydrofolate  (cytosol)

17. L-serine ammonia-lyase (rxn00165), EC 4.2.1.13, 4.3.1.15, 4.3.1.17, 4.3.1.19
   L-Serine -> NH3 + Pyruvate  (cytosol)

18. L-Serine:pyruvate aminotransferase (rxn00422), EC 2.6.1.51
   Pyruvate + L-Serine <-> L-Alanine + Hydroxypyruvate  (cytosol)

19. D-Glycerate:NADP+ 2-oxidoreductase (rxn01011), EC 1.1.1.26, 1.1.1.29, 1.1.1.81
   NADH + H+ + Hydroxypyruvate -> NAD + Glycerate  (cytosol)

20. D-Glycerate:NADP+ 2-oxidoreductase (rxn01013), EC 1.1.1.79, 1.1.1.81
   NADPH + H+ + Hydroxypyruvate -> NADP + Glycerate  (cytosol)

21. L-Serine hydro-lyase (adding indoleglycerol-phosphate) (rxn01964), EC 4.2.1.20
   L-Serine + Indoleglycerol phosphate -> H2O + L-Tryptophan + Glyceraldehyde3-phosphate  (cytosol)

22. CDPdiacylglycerol:L-serine 3-O-phosphatidyltransferase (rxn06044), EC 2.7.8.8
   L-Serine + CDP-diacylglycerol -> CMP + H+ + ps_BS  (cytosol)

23. S-aminomethyldihydrolipoylprotein:(6S)-tetrahydrofolate (rxn06600), EC 2.1.2.10
   Tetrahydrofolate + S-Aminomethyldihydrolipoylprotein <-> NH3 + 5-10-Methylenetetrahydrofolate + Dihydrolipolprotein  (cytosol)

24. dihydrolipoylprotein:NAD+ oxidoreductase (rxn06493), EC 1.8.1.4
   NAD + Dihydrolipolprotein <-> NADH + H+ + Lipoylprotein  (cytosol)

25. glycine:lipoylprotein oxidoreductase (decarboxylating and (rxn06377), EC 1.4.4.2
   Glycine + H+ + Lipoylprotein -> CO2 + S-Aminomethyldihydrolipoylprotein  (cytosol)